# Redox homeostasis > glutathione-based redox regulation

Organism: Medicago truncatula
Source: MapMan bin assignment (PLAZA 5.0)

Redox homeostasis > glutathione-based redox regulation > glutathione biosynthesis (4):
Medtr5g010250 Medtr7g113880 Medtr7g113890 Medtr8g098350

Redox homeostasis > glutathione-based redox regulation > glutathione degradation (5):
Medtr1g009210, Medtr1g030430, Medtr1g116080, Medtr3g109250, Medtr4g093870

Redox homeostasis > glutathione-based redox regulation > glutathione S-transferase activities (71):
Medtr2g070120, Medtr1g088850, Medtr1g115195, Medtr2g070180, Medtr6g080440, Medtr1g067170, Medtr1g090060, Medtr8g087410, Medtr1g026140, Medtr7g065700, Medtr3g450930, Medtr2g070060, Medtr7g065660, Medtr5g037390, Medtr1g088825, Medtr8g056940, Medtr5g076900, Medtr7g065680, Medtr7g100320, Medtr3g088635, Medtr5g090920, Medtr4g134380, Medtr7g065290, Medtr2g070070, Medtr7g065260,
Medtr4g019780, Medtr4g134370, Medtr4g019790, Medtr2g070110, Medtr7g065270, Medtr1g088840, Medtr7g065630, Medtr3g064700, Medtr2g070150, Medtr8g061950, Medtr7g065740, Medtr2g070140, Medtr2g070130, Medtr7g065590, Medtr4g059730, Medtr8g098420, Medtr7g065600, Medtr1g090090, Medtr1g067150, Medtr1g090150, Medtr1g090100, Medtr4g124130, Medtr2g072120, Medtr0186s0030, Medtr7g065710,
Medtr8g098430, Medtr1g116270, Medtr3g467430, Medtr2g070200, Medtr7g065640, Medtr4g134360, Medtr7g065265, Medtr7g065230, Medtr3g099757, Medtr8g087425, Medtr1g088845, Medtr3g467420, Medtr7g065750, Medtr5g037380, Medtr2g070210, Medtr3g450790, Medtr5g040430, Medtr1g090070, Medtr7g065720, Medtr5g090910, Medtr1g067180

Identifier: 10.3
Parent bin: Redox homeostasis
Child terms with annotated genes: Redox homeostasis > glutathione-based redox regulation > glutathione biosynthesis (4); Redox homeostasis > glutathione-based redox regulation > glutathione degradation (5); Redox homeostasis > glutathione-based redox regulation > glutathione S-transferase activities (71)
